Organism: Limimaricola pyoseonensis. Proteins placed by automatic annotation (unreviewed entries).

Sub-pathway: sirohydrochlorin from precorrin-2
Step 1 of 1: precorrin-2 dehydrogenase (EC 1.3.1.76). Genes: SAMN04488567_3061 (A0A1G7H3G8)
  precorrin-2 + NAD(+) = sirohydrochlorin + NADH + 2 H(+) [RHEA:15613]

Not placed at a step:
Other members. Genes: SAMN04488567_0695 (A0A1G6ZVK2)

Pathway: siroheme biosynthesis (porphyrin-containing compound metabolism) in Limimaricola pyoseonensis.
